# Photosynthesis > photophosphorylation > linear electron flow > ferredoxin electron carrier activities

Organism: Prasinoderma coloniale
Source: MapMan bin assignment (PLAZA 5.0)

Photosynthesis > photophosphorylation > linear electron flow > ferredoxin electron carrier activities > NADP-reduction-targeted ferredoxin (Fd) (1):
- PRCOL_00004098

Photosynthesis > photophosphorylation > linear electron flow > ferredoxin electron carrier activities > non-NADP-reduction-targeted ferredoxin (FdC) (1):
- PRCOL_00004887

Identifier: 1.1.5.1
Parent bin: Photosynthesis > photophosphorylation > linear electron flow
Child terms with annotated genes: Photosynthesis > photophosphorylation > linear electron flow > ferredoxin electron carrier activities > NADP-reduction-targeted ferredoxin (Fd) (1); Photosynthesis > photophosphorylation > linear electron flow > ferredoxin electron carrier activities > non-NADP-reduction-targeted ferredoxin (FdC) (1)
